Entner-Doudoroff pathway in Aurantiacibacter marinus

Class: Carbohydrate metabolism. Proteins placed by automatic annotation (unreviewed entries).

Member: phosphogluconate dehydratase (EC 4.2.1.12). Genes: edd (AAV99_01380, A0A0H0XQX8)
  6-phospho-D-gluconate = 2-dehydro-3-deoxy-6-phospho-D-gluconate + H2O [RHEA:17277]
